2518162.3 (emmamglass/ProbioticsAndWomensHealth): Fatty acid biosynthesis
Organism: Peptacetobacter hominis
33 reactions and 14 genes.
The model file names no subsystems; reactions are grouped by the subsystem or pathway that their identifiers have in BiGG, VMH, KEGG or MetaCyc, so a group may be only a fragment of its pathway.
Identifiers like phx:KGNDJEFE_00877 are KEGG genes, often of other species, which seem to stand in for this genome's matching genes.

reaction | equation | compartment | EC | gene rule | PMID
rxn31257_c: (3R)-3-Hydroxypalmitoyl-[acyl-carrier-protein]:NADP+ oxidoreductase | NADP + R-3-hydroxypalmitoyl-acyl-carrierprotein- + 2 H+ <-> NADPH + 3-oxohexadecanoyl-acp | cytosol | 1.1.1.100, 2.3.1.85, 2.3.1.86 | phx:KGNDJEFE_00877 or acac:EYQ97_10910 or rub:GBA63_09990 or cdf:CD630_11820 | -
rxn31276_c: 3-oxoacyl-[acyl-carrier-protein] synthase | Myristoyl-ACP + Malonyl-acyl-carrierprotein- <-> CO2 + 3-oxohexadecanoyl-acp + ACP | cytosol | 2.3.1.179, 2.3.1.180, 2.3.1.41 | cdf:CD630_11840 | -
rxn38482_c: 3-oxo-hexanoyl-[acyl-carrier protein] synthase | Malonyl-acyl-carrierprotein- + Butyryl-ACP <-> CO2 + 3-Oxohexanoyl-[acp] + ACP | cytosol | 2.3.1.179, 2.3.1.180, 2.3.1.41 | cdf:CD630_11840 | -
rxn38484_c: 3-Hydroxyhexanoyl-[Acyl-Carrier Protein] Reductase | D-3-Hydroxyhexanoyl-[acp] + NADP <-> 3-Oxohexanoyl-[acp] + NADPH | cytosol | 1.1.1.100, 2.3.1.85, 2.3.1.86 | phx:KGNDJEFE_00877 or acac:EYQ97_10910 or rub:GBA63_09990 or cdf:CD630_11820 | -
rxn38486_c: 3-oxo-decanoyl-[acyl-carrier protein] synthase | Octanoyl-ACP + Malonyl-acyl-carrierprotein- <-> CO2 + 3-oxodecanoyl-acp + ACP | cytosol | 2.3.1.179, 2.3.1.180, 2.3.1.41 | cdf:CD630_11840 | -
rxn31255_c: (3R)-3-Hydroxydecanoyl-[acyl-carrier-protein]:NADP+ oxidoreductase | (R)-3-Hydroxydecanoyl-[acyl-carrier protein] + NADP <-> 3-oxodecanoyl-acp + NADPH + H+ | cytosol | 1.1.1.100, 2.3.1.85, 2.3.1.86 | phx:KGNDJEFE_00877 or acac:EYQ97_10910 or rub:GBA63_09990 or cdf:CD630_11820 | -
rxn38490_c: Beta-Ketoacyl-Acp Synthetase | Dodecanoyl-ACP + Malonyl-acyl-carrierprotein- <-> CO2 + 3-oxotetradecanoyl-acp + ACP | cytosol | 2.3.1.179, 2.3.1.180, 2.3.1.41 | cdf:CD630_11840 | -
rxn38492_c: 3-Oxo-Meristoyl-[Acyl-Carrier Protein] Reductase | HMA + NADP <-> 3-oxotetradecanoyl-acp + NADPH | cytosol | 1.1.1.100, 2.3.1.85, 2.3.1.86 | phx:KGNDJEFE_00877 or acac:EYQ97_10910 or rub:GBA63_09990 or cdf:CD630_11820 | -
rxn38485_c: 3-oxo-octanoyl-[acyl-carrier protein] synthase | H+ + Hexanoyl-ACP + Malonyl-acyl-carrierprotein- <-> CO2 + 3-oxooctanoyl-acp + ACP | cytosol | 2.3.1.179, 2.3.1.180, 2.3.1.41 | cdf:CD630_11840 | -
rxn31256_c: (3R)-3-Hydroxyoctanoyl-[acyl-carrier-protein]:NADP+ oxidoreductase | (R)-3-Hydroxyoctanoyl-[acyl-carrier protein] + NADP <-> 3-oxooctanoyl-acp + NADPH + H+ | cytosol | 1.1.1.100, 2.3.1.85, 2.3.1.86 | phx:KGNDJEFE_00877 or acac:EYQ97_10910 or rub:GBA63_09990 or cdf:CD630_11820 | -
rxn37965_c: Acetoacetyl-[Acyl-Carrier Protein] Synthase | Acetyl-ACP + Malonyl-acyl-carrierprotein- <-> CO2 + Acetoacetyl-ACP + ACP | cytosol | 2.3.1.179, 2.3.1.180, 2.3.1.41 | cdf:CD630_11840 | -
rxn31254_c: (3R)-3-Hydroxybutanoyl-[acyl-carrier protein]:NADP+ oxidoreductase | (R)-3-Hydroxybutanoyl-[acyl-carrier protein] + NADP <-> Acetoacetyl-ACP + NADPH | cytosol | 1.1.1.100, 2.3.1.85, 2.3.1.86 | phx:KGNDJEFE_00877 or acac:EYQ97_10910 or rub:GBA63_09990 or cdf:CD630_11820 | -
rxn38487_c: 3-oxo-dodecanoyl-[acyl-carrier protein] synthase | Decanoyl-ACP + Malonyl-acyl-carrierprotein- <-> CO2 + 3-oxododecanoyl-acp + ACP | cytosol | 2.3.1.179, 2.3.1.180, 2.3.1.41 | cdf:CD630_11840 | -
rxn38489_c: 3-Oxo-Dodecanoyl-[Acyl-Carrier Protein] Reductase | D-3-Hydroxydodecanoyl-[acp] + NADP <-> 3-oxododecanoyl-acp + NADPH | cytosol | 1.1.1.100, 2.3.1.85, 2.3.1.86 | phx:KGNDJEFE_00877 or acac:EYQ97_10910 or rub:GBA63_09990 or cdf:CD630_11820 | -
rxn30096_c: 3-Oxoacyl-[Acyl-Carrier-Protein] Synthase Homolog | H+ + hexadecanoyl-acp + Malonyl-acyl-carrierprotein- <-> 3-Oxostearoyl-[acp] + CO2 + ACP | cytosol | 2.3.1.-, 2.3.1.179, 2.3.1.41 | cdf:CD630_11840 | -
rxn30156_c: FabD | H+ + Malonyl-CoA + ACP <-> CoA + Malonyl-acyl-carrierprotein- | cytosol | 2.3.1.39, 2.3.1.85, 2.3.1.86 | cdl:CDR20291_1019 | -
rxn06033_c: Oleoyl-[acyl-carrier-protein] hydrolase | H2O + hexadecanoyl-acp <-> Palmitate + ACP | cytosol | 2.3.1.85, 3.1.2.14 | - | -
rxn37337_c: Acyl-Coenzyme A Ligase | Palmitate + ATP + CoA -> PPi + AMP + H+ + Palmitoyl-CoA | cytosol | 6.2.1.3 | bgm:CAL15_20670 or ipo:Ilyop_2170 | -
rxn38011_c: ACCOACr | ATP + Acetyl-CoA + H2CO3 -> Malonyl-CoA + ADP + Phosphate + H+ | cytosol | 6.4.1.2 | cdf:CD630_19370 or cdf:CD630_19360 or cdf:CD630_19380 or cdf:CD630_19390 | -
rxn31253_c: 2enoyl-acp reductase (c4:0) | Butyryl-ACP + NAD <-> But-2-enoyl-[acyl-carrier protein] + NADH + 2 H+ | cytosol | 1.3.1.9, 2.3.1.86 | cdf:CD630_11800 | -
rxn31321_c: Crotonoyl-[Acyl-Carrier-Protein] Hydratase | (R)-3-Hydroxybutanoyl-[acyl-carrier protein] <-> H2O + But-2-enoyl-[acyl-carrier protein] | cytosol | 4.2.1.58 | phx:KGNDJEFE_00348 | -
rxn31275_c: C-acyltransferase(decarboxylating, oxoacyl- and enoyl-reducing) | Myristoyl-ACP + NAD <-> (2E)-Tetradecenoyl-[acp] + NADH + 2 H+ | cytosol | 1.3.1.9, 2.3.1.86 | cdf:CD630_11800 | -
rxn31326_c: Fatty-Acid Synthase | HMA <-> H2O + (2E)-Tetradecenoyl-[acp] | cytosol | 2.3.1.85, 2.3.1.86, 4.2.1.59 | phx:KGNDJEFE_00348 | -
rxn25749_c: Trans Dodec-2-Enoyl-[Acp] Reductase | Dodecanoyl-ACP + NAD <-> (2E)-Dodecenoyl-[acp] + NADH + 2 H+ | cytosol | 1.3.1.9, 2.3.1.86 | cdf:CD630_11800 | -
rxn31325_c: Fatty-Acid Synthase | D-3-Hydroxydodecanoyl-[acp] <-> H2O + (2E)-Dodecenoyl-[acp] | cytosol | 2.3.1.85, 2.3.1.86, 4.2.1.58 | phx:KGNDJEFE_00348 | -
rxn31277_c: 2enoyl-acp reductase (c16:0) | hexadecanoyl-acp + NAD <-> (2E)-Hexadecenoyl-[acp] + NADH + H+ | cytosol | 1.3.1.9, 2.3.1.86 | cdf:CD630_11800 | -
rxn31327_c: Fatty-Acid Synthase | 2 H+ + R-3-hydroxypalmitoyl-acyl-carrierprotein- <-> H2O + (2E)-Hexadecenoyl-[acp] | cytosol | 2.3.1.85, 2.3.1.86, 4.2.1.61 | phx:KGNDJEFE_00348 | -
rxn25746_c: Trans Oct-2-Enoyl-[Acp] Reductase | Octanoyl-ACP + NAD <-> (2E)-Octenoyl-[acp] + NADH + H+ | cytosol | 1.3.1.9, 2.3.1.86 | cdf:CD630_11800 | -
rxn31323_c: Fatty-Acid Synthase | (R)-3-Hydroxyoctanoyl-[acyl-carrier protein] <-> H2O + (2E)-Octenoyl-[acp] | cytosol | 2.3.1.85, 2.3.1.86, 4.2.1.58 | phx:KGNDJEFE_00348 | -
rxn31272_c: 2enoyl-acp reductase (c10:0) | Decanoyl-ACP + NAD <-> (2E)-Decenoyl-[acp] + NADH + 2 H+ | cytosol | 1.3.1.9, 2.3.1.86 | cdf:CD630_11800 | -
rxn31324_c: Fatty-Acid Synthase | (R)-3-Hydroxydecanoyl-[acyl-carrier protein] <-> H2O + H+ + (2E)-Decenoyl-[acp] | cytosol | 2.3.1.85, 2.3.1.86, 4.2.1.58 | phx:KGNDJEFE_00348 | -
rxn25745_c: Trans Hex-2-Enoyl-[Acp]-Reductase | Hexanoyl-ACP + NAD <-> (2E)-Hexenoyl-[acp] + NADH + H+ | cytosol | 1.3.1.9, 2.3.1.86 | cdf:CD630_11800 | -
rxn31322_c: Fatty-Acid Synthase | D-3-Hydroxyhexanoyl-[acp] <-> H2O + (2E)-Hexenoyl-[acp] | cytosol | 2.3.1.85, 2.3.1.86, 4.2.1.58 | phx:KGNDJEFE_00348 | -

Genes: phx:KGNDJEFE_00877, acac:EYQ97_10910, rub:GBA63_09990, cdf:CD630_11820, cdf:CD630_19370, cdf:CD630_19360, cdf:CD630_19380, cdf:CD630_19390, cdf:CD630_11800, phx:KGNDJEFE_00348, cdf:CD630_11840, bgm:CAL15_20670, ipo:Ilyop_2170, cdl:CDR20291_1019